Pyruvate metabolism in Geodermatophilus amargosae DSM 46136
Subsystem of EMBL GEMs Geodermatophilus amargosae DSM 46136, a genome-scale metabolic model of Geodermatophilus amargosae DSM 46136. It holds 10 reactions and 17 genes.
The model file names no subsystems; reactions are grouped by the subsystem or pathway that their identifiers have in BiGG, VMH, KEGG or MetaCyc, so a group may be only a fragment of its pathway.

1. Acetate kinase (ACKr), EC 2.7.2.15
   Acetate + ATP <=> Acetyl phosphate + ADP  (cytosol)

2. Acetyl-CoA synthetase (ACS), EC 6.2.1.1
   Acetate + ATP + CoA => Acetyl-CoA + AMP + Diphosphate  (cytosol)
   Genes: WP_093577683.1 or WP_093579366.1 or WP_093582587.1 or WP_093582620.1

3. Aldose reductase (acetol) (ALR3)
   Acetol + H+ + NADPH => (S)-Propane-1,2-diol + NADP+  (cytosol)

4. (S)-Malate:(acceptor) oxidoreductase (DMALRED), EC 1.1.5.4
   FAD + L-Malate => FADH2 + Oxaloacetate  (cytosol)
   Genes: WP_093580349.1

5. Oxaloacetate decarboxylase (OAADC), EC 4.1.1.3
   H+ + Oxaloacetate => CO2 + Pyruvate  (cytosol)
   Genes: WP_093581452.1

6. Pyruvate flavodoxin oxidoreductase (PFOR), EC 1.2.7.-, 1.2.7.1
   CoA + H+ + Pyruvate + Flavodoxin (oxidized) - obsolete => Acetyl-CoA + CO2 + Flavodoxin (reduced) - obsolete  (cytosol)
   Genes: WP_093579230.1 and WP_093579448.1

7. D-Lactaldehyde NAD+ oxidoreductase (glutathione-formylating) (LALDO)
   Reduced glutathione + D-Lactaldehyde + NAD+ <=> H+ + (R)-S-Lactoylglutathione + NADH  (cytosol)
   Genes: WP_093578504.1 or WP_093579081.1 or WP_093582130.1

8. L LACD (L_LACD)
   L-Lactate + 2 Ferricytochrome c => Pyruvate + 2 Ferrocytochrome c C42H53FeN8O6S2  (cytosol)
   Genes: WP_093583420.1

9. Alcohol dehydrogenase  reverse rxn  acetaldehyde   ethanol (ALCD2ir), EC 1.1.1.71
   Acetaldehyde + H+ + NADH => Ethanol + NAD+  (cytosol)
   Genes: WP_093578823.1 or WP_093581734.1 or WP_093582493.1

10. Alcohol dehydrogenase (ethanol) (ALCD2x), EC 1.1.1.71
   Ethanol + NAD+ <=> Acetaldehyde + H+ + NADH  (cytosol)
   Genes: WP_093578440.1 or WP_093578823.1 or WP_093579298.1 or WP_093581734.1 or WP_093582130.1 or WP_093582493.1

Genes: WP_093577683.1, WP_093579366.1, WP_093582587.1, WP_093582620.1, WP_093578823.1, WP_093581734.1, WP_093582493.1, WP_093578440.1, WP_093579298.1, WP_093582130.1, WP_093580349.1, WP_093578504.1, WP_093579081.1, WP_093583420.1, WP_093581452.1, WP_093579230.1, WP_093579448.1